Arginine and proline metabolism in unclassified Candidatus Gastranaerophilales (metagenomic species pangenome msp_1996)
Subsystem of Gut microbiome atlas model msp_1996, a genome-scale metabolic model of unclassified Candidatus Gastranaerophilales (metagenomic species pangenome msp_1996). It holds 18 reactions.
The model file names no subsystems; reactions are grouped by the subsystem or pathway that their identifiers have in BiGG, VMH, KEGG or MetaCyc, so a group may be only a fragment of its pathway.

1. L-Arginine carboxy-lyase (rxn00405), EC 4.1.1.19
   L-Arginine + H+ → CO2 + Agmatine  (cytosol)

2. Agmatine amidinohydrolase (rxn00858), EC 3.5.3.11
   H2O + Agmatine → Urea + Putrescine  (cytosol)

3. putrescine:2-oxoglutarate aminotransferase (rxn00856), EC 2.6.1.29, 2.6.1.82
   2-Oxoglutarate + Putrescine ⇌ L-Glutamate + 4-Aminobutanal  (cytosol)

4. ATP:L-glutamate 5-phosphotransferase (rxn00179), EC 2.7.2.11
   ATP + L-Glutamate + H+ ⇌ ADP + L-Glutamyl 5-phosphate  (cytosol)

5. L-Glutamate-5-semialdehyde:NADP+ 5-oxidoreductase (phosphorylationg) (rxn02373), EC 1.2.1.41
   NADP + Phosphate + L-Glutamate5-semialdehyde ⇌ NADPH + L-Glutamyl 5-phosphate  (cytosol)

6. Acetyl-CoA:L-glutamate N-acetyltransferase (rxn00192), EC 2.3.1.1
   Acetyl-CoA + L-Glutamate → CoA + H+ + N-Acetyl-L-glutamate  (cytosol)

7. ATP:N-acetyl-L-glutamate 5-phosphotransferase (rxn01917), EC 2.7.2.8
   ATP + H+ + N-Acetyl-L-glutamate ⇌ ADP + n-acetylglutamyl-phosphate  (cytosol)

8. N-Acetyl-L-glutamate-5-semialdehyde:NADP+ 5-oxidoreductase (rxn02465), EC 1.2.1.38
   NADP + Phosphate + 2-Acetamido-5-oxopentanoate ⇌ NADPH + n-acetylglutamyl-phosphate  (cytosol)

9. N2-Acetyl-L-ornithine:2-oxoglutarate aminotransferase (rxn01637), EC 2.6.1.11
   2-Oxoglutarate + N-Acetylornithine ⇌ L-Glutamate + 2-Acetamido-5-oxopentanoate  (cytosol)

10. 4-Aminobutyraldehyde:NAD+ oxidoreductase (rxn01459), EC 1.2.1.3
   H2O + NADP + 4-Aminobutanal → NADPH + 2 H+ + GABA  (cytosol)

11. 4-aminobutanal:NAD+ 1-oxidoreductase (rxn01851), EC 1.2.1.19, 1.2.1.3
   H2O + NAD + 4-Aminobutanal → NADH + 2 H+ + GABA  (cytosol)

12. N2-Acetyl-L-ornithine amidohydrolase (rxn00469), EC 3.5.1.14, 3.5.1.16
   H2O + N-Acetylornithine → Acetate + Ornithine  (cytosol)

13. L-Ornithine carboxy-lyase (rxn00470), EC 4.1.1.17
   Ornithine + H+ → CO2 + Putrescine  (cytosol)

14. L-Proline:NAD+ 5-oxidoreductase (rxn00929), EC 1.5.1.2
   NAD + L-Proline ⇌ NADH + H+ + 1-Pyrroline-5-carboxylate  (cytosol)

15. L-Proline:NADP+ 5-oxidoreductase (rxn00931), EC 1.5.1.2
   NADP + L-Proline ⇌ NADPH + H+ + 1-Pyrroline-5-carboxylate  (cytosol)

16. trans-4-Hydroxy-L-proline:NAD+ 5-oxidoreductase (rxn02356), EC 1.5.1.2, 1.5.1.12
   NAD + trans-4-Hydroxy-L-proline ⇌ NADH + H+ + 3-Hydroxy-L-1-pyrroline-5-carboxylate  (cytosol)

17. trans-4-Hydroxy-L-proline:NADP+ 5-oxidoreductase (rxn02358), EC 1.5.1.2, 1.5.1.12
   NADP + trans-4-Hydroxy-L-proline ⇌ NADPH + H+ + 3-Hydroxy-L-1-pyrroline-5-carboxylate  (cytosol)

18. N4-Acetylaminobutanal:NAD+ oxidoreductase (rxn03423), EC 1.2.1.3
   H2O + NAD + N4-Acetylaminobutanal → NADH + 2 H+ + 4-Acetamidobutanoate  (cytosol)